L-serine biosynthesis in Wallemia ichthyophaga EXF-994

Class: Amino-acid biosynthesis. Proteins placed by automatic annotation (unreviewed entries).

Sub-pathway: L-serine from 3-phospho-D-glycerate
Step 2 of 3: phosphoserine transaminase (EC 2.6.1.52). Genes: J056_003981 (R9AHZ4)
  O-phospho-L-serine + 2-oxoglutarate = 3-phosphooxypyruvate + L-glutamate [RHEA:14329]
  4-(phosphooxy)-L-threonine + 2-oxoglutarate = (R)-3-hydroxy-2-oxo-4-phosphooxybutanoate + L-glutamate [RHEA:16573]
